# Homologous recombination - Avibacterium volantium
KEGG pathway avt03440
Organism: Avibacterium volantium (Prokaryotes > Bacteria > other Gammaproteobacteria > Avibacterium)
The steps and any description are KEGG's general ones. This genome's genes are matched to them by orthology.
Class: Genetic Information Processing > Replication and repair

Homologous recombination (HR) is essential for the accurate repair of DNA double-strand breaks (DSBs), potentially lethal lesions. HR takes place in the late S-G2 phase of the cell cycle and involves the generation of a single-stranded region of DNA, followed by strand invasion, formation of a Holliday junction, DNA synthesis using the intact strand as a template, branch migration and resolution. It is investigated that RecA/Rad51 family proteins play a central role. The breast cancer susceptibility protein Brca2 and the RecQ helicase BLM (Bloom syndrome mutated) are tumor suppressors that maintain genome integrity, at least in part, through HR.

## Genes
- recJ (NCTC3438_01838): Single-stranded-DNA-specific exonuclease recJ [K07462; EC 3.1.-.-]
- ssb (NCTC3438_00632): Helix-destabilizing protein [K03111]
- recF (NCTC3438_00003): DNA replication and repair protein recF [K03629]
- recO (NCTC3438_00536): Recombination protein O [K03584]
- recR (NCTC3438_01146): Recombination protein RecR [K06187]
- recA (NCTC3438_00393): Recombinase A [K03553]
- polA (NCTC3438_00625): DNA polymerase I [K02335; EC 2.7.7.7]
- ruvA (NCTC3438_01048): Holliday junction ATP-dependent DNA helicase RuvA [K03550]
- ruvB (NCTC3438_01049): Holliday junction ATP-dependent DNA helicase RuvB [K03551; EC 5.6.2.4]
- ruvC (NCTC3438_01047): Crossover junction endodeoxyribonuclease RuvC [K01159; EC 3.1.21.10]
- recG (NCTC3438_02046): ATP-dependent DNA helicase recG [K03655; EC 5.6.2.4]
- recB (NCTC3438_01462): Exodeoxyribonuclease V beta chain [K03582; EC 3.1.11.5]
- recC (NCTC3438_02074): Exodeoxyribonuclease V gamma chain [K03583; EC 3.1.11.5]
- recD (NCTC3438_01461): Exodeoxyribonuclease V alpha chain [K03581; EC 3.1.11.5]
- dnaE (NCTC3438_00871): DNA polymerase III subunit alpha [K02337; EC 2.7.7.7]
- dnaN (NCTC3438_00002): DNA polymerase III subunit beta [K02338; EC 2.7.7.7]
- dnaX (NCTC3438_01134): DNA polymerase III subunit tau [K02343; EC 2.7.7.7]
- holA (NCTC3438_01961): DNA polymerase III subunit delta [K02340; EC 2.7.7.7]
- holB (NCTC3438_00587): DNA polymerase III subunit delta' [K02341; EC 2.7.7.7]
- dnaQ (NCTC3438_01950): DNA polymerase III subunit epsilon [K02342; EC 2.7.7.7]
- holC (NCTC3438_01203): DNA polymerase III subunit chi [K02339; EC 2.7.7.7]
- holD (NCTC3438_00918): DNA polymerase III subunit psi [K02344; EC 2.7.7.7]
- priA (NCTC3438_00592): Primosomal protein N' [K04066; EC 5.6.2.4]
- priB (NCTC3438_00950): Primosomal replication protein n [K02686]
- NCTC3438_01061: primosomal replication protein N'' [K04067]
